Organism: Arabidopsis thaliana
Source: PlantRegMap

Targets with a motif in open or footprinted chromatin (1495):
ASG4, ISA3, PYD1, MC4, AT5G10080, AT2G20780, PLAT1, AT1G13640, AT2G24420, TOC1, HSA32, AT5G53490, TPC1, AT1G49870, AT4G27530, AT5G14500, ADH1, AT1G11480, PID, AT5G52960, AT5G10730, EXPA2, SULTR1;2, DUF6, AT5G19060,
AT1G53400, AT4G32330, WIN2, AT3G12210, AT1G73120, SUC1, AT1G77090, AT2G46787, AT2G37650, AT1G77280, AT4G37510, CSN5B, AT2G28920, AT5G57345, AT3G45230, AT3G44950, AT1G19000, AT5G07090, AT4G00840, PRA1.A3, AT5G40645, RBCS1A, SQS1, HEME2, RDM1,
AT2G32320, AT5G48675, AT2G21820, AT4G33980, RS31a, AT1G11970, UNE5, AT3G03160, AT4G09012, KT2/3, AT3G03680, AT2G43390, AT5G24970, AT5G45745, AT1G15140, AT2G45730, PAA2, SKIP6, CSD1, AT1G18740, AT5G18340, HTB9, AT5G46870, AT1G03290, CPK30,
AT3G03180, AT5G11650, BIP1, THIC, AT1G67700, AT1G19650, ENDO5, EMB1135, AT5G43770, AT3G57062, AT5G02860, AT4G19550, ERF4, RING1A, ATSPO11-1, MSH7, AT5G56100, AT4G15630, AT1G52600, TIL, AT5G42510, AT1G76740, GSTL3, COL9, AT3G45830,
AT5G04830, AT3G26910, SPPA, AT3G06780, ADK, MAPKKK16, RAP2.6, AT4G20362, VRN5, AIR12, VIP3, PIMT2, STE1, RIBA2, PSAF, AT3G52230, MIR172b, AT3G19100, AT5G61345, AT2G33630, AT1G15175, MEE31, CLE40, VHP2;2, AT3G54130,
CLPB3, AT4G32760, SEX4, AT3G62940, ANTR2, AT3G29075, MYB77, AT1G13010, GI, AT4G32285, AT4G14620, LHCB2.3, MT1A, AT3G09690, AT1G71710, SUC2, CPSRP54, AT1G50440, AT5G52820, AT5G18920, ABC4, YUC8, AT3G30460, MC7, AT1G51400,
AT2G02410, AT3G08790, AT3G03320, LHCA1, AT3G46720, AT1G15290, HSFA3, AT5G15190, AT5G14370, AT3G22090, AT3G22968, AT3G18950, AT4G03100, HCF109, AT1G15330, GGT1, SCPL49, XTH7, AAE7, AGY1, MIR165a, AT1G33600, AT2G19320, PABN1, MPK7,
SDH2-2, AT1G21680, AT5G48610, AT1G19970, AT3G57890, SAPX, YCF37, AT4G29960, MSL3, ABCF2, HOG1, MAN7, TRFL3, AT4G15620, PSBO1, A/N-InvC, AT2G37750, AT3G50845, AT2G39170, CALS1, AT5G11560, AT1G78250, NET3C, PIL6, AT2G32315,
AT1G24530, AT1G64470, AT3G19035, UVR3, CPA, SS1, AT2G18090, UP6, AT1G02700, PSAE-1, NAD-ME2, AT5G17760, CAX7, AT5G51150, ABI5, GASA4, AT1G27000, AT5G61190, TRFL6, AT2G31850, DSI-1VOC, AT1G28530, CNI1, AT2G31130, EMB3012,
CAMBP25, NFC5, AT5G40340, AT4G09630, NTMC2T4, AT5G57610, AT1G20816, AT4G17540, SBH2, PARC6, ATRAD17, AT5G45660, BIM2, WNK4, TBL45, RBCS3B, AT5G59740, AT1G05785, AT2G45820, AT1G80555, CRD1, AT1G28395, ZFWD1, AT2G46300, AT4G24920,
AT2G47010, BOA, AT1G11880, AT4G14500, MIR408, AT5G50361, AT3G06868, CAT8, GB1, IMK2, ETP1, ADT5, AT1G04560, AT2G35260, AT1G27350, AT1G22930, GDPD2, AT3G24640, AT2G28940, AT5G18850, AT1G10350, CW9, TSPO, AT5G05965, AT4G12130,
AT1G16790, M10, NF-YA1, AT1G52615, CALS5, BBX31, AT3G05700, TOC132, PEX11D, AT5G51010, AT3G57060, AT4G02005, DRM2, AT2G33640, ckl4, AT2G25520, KINESIN-12B, AT2G41190, ALIS5, PSAH2, AT4G11845, AT4G19130, AT4G40011, ATERDJ3A, AT3G13740,
FMO, AT4G02555, AT1G27480, ERF8, VAB1, AT3G15430, NF-YB3, GLYI8, AT1G20230, AT3G26935, AT3G26560, MIR159a, SWI1, MAML-4, HCEF1, AT5G64320, PRF4, NF-YB2, AT5G50230, AT1G32910, AT2G27590, AT5G03140, AT1G01490, AT2G44660, BAM1,
AT5G63180, ACR6, AT1G19980, AT1G75730, PIN4, AT1G69890, AT4G39838, AT3G59580, AT3G27470, AT5G18180, AT3G23700, AT1G27470, PPD1, AT1G18460, AT4G28140, AT1G09520, AT4G16500, AT3G15520, NAC053, DMC1, ROPGEF6, AT4G18590, GUT1, ABCG7, AT1G07030,
ATPC1, PETE1, BRX, AT5G24980, NF-YA9, BUB3.1, AT1G52618, PSBP-1, AT5G27470, AT1G44790, AT2G18740, PNC2, AT5G23890, GPT, AT2G42750, AT1G29060, AT5G51260, RBL, AT4G21310, UBP22, AT1G48953, DWF5, TBP2, TROL, p24delta5,
CRN, TRFL9, ICK1, AT2G31580, AT3G24615, VTI1B, AT1G79630, SCL8, AT3G60897, UBC30, SYP43, DRT112, ATSDI1, AT3G07460, AT4G39360, AT3G05430, AT1G27330, EXL4, AT1G55140, AT2G02160, AT1G21790, AT4G32480, CNX1, AT3G50380, AT5G08340,
AT1G03270, COG0212, AT5G10070, AT4G31340, AT3G01060, AT4G01865, SMO1-1, AT4G01860, AT2G42220, AT3G22970, AT4G17765, RAP2.9, CYP97B3, AT1G21440, AT4G33467, ABCG25, ABCI19, AT2G38465, AT1G70950, AT2G29628, NHX3, AT5G51130, AT3G04860, EXL2, PTF1,
AT4G22240, AT1G20225, SNRK2.7, HCF107, AT4G23050, PTAC16, AT4G14270, p24beta2, PUM5, AT5G43830, MIRO2, OLEO1, CRF3, AT4G25672, AT1G15180, NAC102, AT2G37240, AT3G62590, AT4G00990, DGK1, ABCF1, AT4G14315, ASIL2, EDA6, BEH4,
SR45, AT5G18910, AT2G21430, PSBP-2, BRU6, UBC10, AT3G61930, SDR5, AT1G13000, GBSS1, AT2G45010, AT2G36030, PSB29, AT5G57790, HVA22B, AT1G21770, AT5G51110, ABA1, AT2G36632, NAP7, AT1G53340, AT1G75000, AAE17, AT2G37470, MRL1,
AT4G02550, AT5G58720, CDT1B, AT2G46850, AT4G14720, AT3G50910, ACR7, AT2G36571, PGRL1B, AT3G22670, AT1G01240, AT1G34630, AT5G47550, AT5G61090, HCF244, AT1G30640, AT1G73980, AT2G45720, AT3G25400, AT5G10190, ASP3, AT4G36980, CYCT1;2, PRXCA, LPPepsilon1,
VPS41, PLDGAMMA2, AT4G17560, AT4G25690, AT4G29905, EMB1687, PYE, AT4G10955, CAX9, CLH1, AT2G04360, AT5G64170, PSB27, ERD2, AT4G29610, AGO1, IAA7, AT5G47920, AT5G47180, COL2, AT4G10970, AT5G02090, TLP18.3, TET3, BTS,
P58IPK, BUG22, LPAT5, AT1G79520, MRH1, AT3G12320, BAK1, MHX, AT5G44283, AT5G10740, AT5G63700, AT2G23120, AT1G54095, THI1, AT2G47720, AT3G15250, AT4G14622, AT1G77810, SK13, AT4G00700, ORG1, AT3G53380, NYC1, PP2-A15, AT1G67310,
AT1G77290, NFU5, CYCP2;1, RLP26, AT2G24550, EIN3, ARP5, LCV2, AT5G59080, SPHK1, AT4G19480, AT4G15140, AT2G24130, AT3G48820, AT2G20250, AT5G66050, AT1G73170, SVR3, ACO2, CH1, PSBQ-2, AT1G26270, BCDH BETA1, AT5G50360, AtRZ-1c,
AT4G05070, XBAT33, AT1G15165, SHOC1, AT2G40120, AT3G56320, ARF19, GEA6, ZF2, AT5G61830, AT1G53025, AT5G58800, AT4G14310, AFP3, AT4G02940, RAD23C, BETA-OHASE 2, ZKT, MKK10, AT4G07825, AT5G58620, AT5G66810, FdC2, AT4G31270, HMGB6,
AT3G61560, CDF2, AT2G38740, RHA2B, AT1G02670, AT2G21300, AT5G03285, AT1G54200, AT3G59490, HGO, AT5G04460, AT1G75170, RPS15AD, U3D, MIR825, SHD, AT5G52980, AT2G46170, AT2G46290, ETFQO, AT3G58110, RD20, UKL3, AT1G73050, AT5G42050,
AT1G53560, AT3G56370, AT2G34460, NAGK, PFK2, XTH6, AT1G67785, AT1G68440, Tic62, AT4G30620, AT2G23390, MTP11, AT5G25240, AT5G61950, AGT2, AT5G05435, DREB2C, AFP2, AT1G44080, OXS2, AT3G54500, AT2G34620, PRA8, APPR6, AT4G39420,
AT1G60380, AT5G54760, AT3G48660, AT1G69570, AT4G20690, AT3G05130, AT2G33160, AT5G18320, AT5G04000, CYTC-2, NdhO, KICP-02, AT3G03550, AT2G46550, NodGS, AT3G53170, OTLD1, AT1G34420, TIC, LHCB4.1, AT1G50450, AT5G65300, DIN10, AT5G65260, AT5G17262,
AT2G34450, AT1G65200, AT1G47980, ARP8, AT4G26910, Tic22-III, PMSR4, AT2G47210, AT5G66480, AT2G47780, XTH9, PER1, AT5G65850, AT1G14345, AT4G13970, SPS3F, AT5G43100, IQD5, CRT1b, VHA-A, AT3G53640, AT4G27350, LBD4, CRT1a, SCE1,
BBX29, EMB1674, ALY1, GolS2, FKF1, AT3G24190, LEJ2, AT5G58100, MCM8, RPC14, AT5G02280, GIF3, EDS1, EDL3, ORA59, DDB2, CLA1, AT1G19490, AT1G56165, AT1G64050, AT3G15670, AT5G52420, TBP1, AT5G52950, AT3G48830,
AT1G80570, MT2B, PMAT1, AT1G54500, AIRP2, SK21, AT2G40770, AT1G74450, SIP4, KCO5, AT2G43240, AT1G16650, AT5G55640, GTE7, TLP-3, SARA1A, AT3G07470, F3H, AT5G01881, AT3G07940, AT3G23080, AT1G73920, TIM17-1, FTSH8, AT5G10980,
PDIL1-1, AT3G13040, AT3G50690, CAP1, NF-YB8, AAE14, WNK6, AT3G58140, GSTU9, AT3G52110, AT4G34840, AMY3, CYP71B34, AT4G38060, AT5G28262, AT4G25800, AT3G27210, AT3G07480, PAO3, AT3G53830, AT2G17680, AtLEA4-1, AT5G26010, ACT12, MPK5,
ACYB-2, SKIP2, AT5G10745, TIN1, AT1G29310, DREB1A, ATAF1, AT4G07408, AT4G01880, AT5G45275, AT1G44000, CSP3, AT1G18320, PI4K GAMMA 4, PSAN, ISU1, AT4G01593, AT2G37660, AT1G30630, AT4G36600, AT4G16490, TPPH, AT2G40640, KIN2, AT4G37240,
AT4G09890, XERO1, COL4, SDH2-3, ANT1, AT5G51530, CDF1, FAR1, AT5G19940, GLX1, AT3G59670, CRF6, AT5G15570, TIM10, AT1G13820, FUS9, AT5G01260, NAC032, AT1G80850, TXND9, AT3G22100, AT2G25890, AT2G01300, AT5G65440, AT3G25160,
AT1G30300, PORB, POD1, AT1G20890, AT3G54440, TOM5, AT5G58575, ERF15, POP2, AT4G31115, ETG1, IWS1, AT3G56050, ALDH5F1, AT4G13400, PSI-P, AT5G67140, AK-HSDH I, AT2G31585, CaS, AT1G78895, AT5G66120, AT2G21830, TPPE, UBC32,
AT2G23118, PRR3, AT4G24110, SLK1, AT1G08170, AT4G37480, AT5G02021, AT5G53810, SS3, AT1G22750, AT3G56270, RMA2, TET2, AT4G27657, AT5G54970, POR C, RABA2D, ASG1, AT4G08230, HEME1, AT1G18900, AT4G31010, TDP1, INVH, CPI1,
AT5G05200, JAZ8, LPA3, RKP, ALDH6B2, AT5G19860, AT3G10680, AT4G23910, RPN12b, EML4, PEX12, EPC1, AT1G21670, PSAG, AT4G37220, AT5G66780, RABA1c, AT4G05310, AT5G01850, AT4G31330, AT5G26990, PRR7, AT1G19310, AT2G39270, AT3G62140,
AT5G06220, AGP2, BT1, CBF4, FD1, AT1G11380, AT3G07090, AT2G35880, AT5G17233, CDPK6, AT5G52990, CCD1, RVE1, scpl20, AT3G50860, BAM2, LEA4-5, AT5G01300, PRR5, NUFIP, TOM3, SFH12, BLH7, PSBTN, AT3G18860,
AT5G39730, PRR9, GRP2B, SBE2.1, SIP2, RD26, AT1G52590, AT2G39950, AT1G22850, UGT84A2, PSAE-2, PHS1, AQI, WRKY2, AT3G15548, ATS3, AT5G15430, PGR5-LIKE A, PRN, AAE3, AT1G11230, AT1G48120, AT3G28430, AT4G14420, AT5G39570,
AT1G16560, AT2G45910, AT4G29400, SRG3, AT2G14510, GSTF8, AT2G01422, TMAC2, NS1, HVA22K, ZAT, RIBA3, ROPGEF1, AT5G63380, AT5G40660, TRM5, AT1G18070, AT5G02570, AT4G29390, AT5G04090, MCCA, WAK4, AT2G26511, AT4G18920, AT3G49140,
AT2G15950, AT1G69800, NAC062, AT2G24440, FBH3, AT4G01670, NADP-ME4, DAL1, AT1G43600, AT3G08960, TFIIS, TRX-M4, AT5G16550, AT1G14010, MSL2, AT3G07185, COR27, AT3G13130, COR413-PM1, CYCD1;1, PUP16, WAKL4, AT3G02390, AT2G28780, AT4G16660,
CPUORF47, PSB28, AT1G52347, AT1G16630, AT3G62110, DHAR3, AT1G01830, UBC16, CLPC1, SUC5, AT1G67792, SHL1, AT1G74780, AT1G15150, SKP2B, AT2G45412, AT5G66580, AT5G55040, AT4G15470, AT3G56330, PIF4, COR413-PM2, NTL8, AT5G46874, AT1G18310,
AT4G25670, STY8, AT5G01420, AT3G51190, AT3G53668, SPHK2, AT1G70480, AT2G47390, AT1G15800, AT5G60630, AT4G14900, ACLB-1, AT3G08990, AT1G16290, AT4G20700, AT1G72820, AT5G61820, AT4G13245, AT5G40860, AT1G52220, ORA47, LTI65, AT1G73570, GH9A3, AT2G36630,
RHD1, AT1G26790, AT3G15536, AT3G29305, AT1G72510, AT5G63640, AT3G62260, FBP, AT1G74730, AT5G13100, AT3G51890, CESA1, PSY1, AT5G17795, ABCC13, DAN1, AT5G52495, AT2G48030, TRP1, RCA, AT4G38401, AT5G58090, AT4G01883, NHO1, HTB11,
AT5G46390, SAT32, AT4G28440, AT2G15695, AT1G77370, CRR3, AT3G56140, CRL, AT3G66652, AT3G53470, PDIL1-3, RPL23AA, AT1G19140, AT5G51540, HB17, DDL, FBS1, AT4G18580, c-NAD-MDH1, CFIM-25, AT2G29654, MYC2, MBF1C, SMO1-2, AT4G37380,
AT1G69252, AT4G34630, GolS3, AT4G19010, AT5G65120, HON4, AT3G20340, LDOX, HMGB3, AT5G05210, AT1G55265, AT3G08780, AT1G11960, HCF136, KIN10, AT1G16740, AT1G19660, AT1G63420, AT4G02110, CBF2, RAB1A, Cpn60beta3, AT5G23280, AT4G17245, SRS,
WIP2, AT5G64180, FRO3, MIPS1, AT3G59500, SNRK2.1, PRS2, AT1G22860, AT5G28160, CAC1, AT1G12423, AT5G47400, G3Pp4, GAPCP-1, PDS1, AT5G25280, BIP3, PDX1.2, AT1G70590, BIP2, AT5G43870, APR2, PnsL2, AT1G68650, PP2CG1,
SEC22, AT1G67856, NUC-L1, MEE4, AT5G17780, AT1G74448, AT1G10090, AT3G09490, MIPS2, AT1G54850, AT1G78020, PEN3, AT4G18230, AT2G38905, AT1G18610, AT1G74929, ATTPPA, CYP81D8, AT4G26630, AT5G04270, AT4G16190, CMT2, GUN5, AT3G12385, AT4G09750,
AT1G07660, ABCG1, AT5G42570, AT4G25692, AT5G11090, AT2G04039, AT1G23830, AT3G60540, CGLD27, AT4G11570, RAD4, AT4G31310, AT1G52800, NRT1.7, BEH2, AT5G52500, AT1G15170, AT3G05425, HIT3, ERD10, AT2G33180, GAPCP-2, AT5G08050, BBX32, CHY1,
ORP1C, ABCI21, AT3G51000, ALB3, AT4G38950, FBA1, AT5G43540, LHCB6, AT2G41090, AIF1, MTHSC70-2, BEE1, AT2G44710, AT5G04885, AT2G21720, ICME-LIKE2, SPD1, AT5G24810, FLC, AT4G10730, AT4G35850, AT3G16990, AT1G12300, AT4G25620, AT5G08580,
SEC61 BETA, AT1G04500, AT4G09500, bZIP5, PUB9, AT4G37895, AT5G57100, DAR7, SUVH9, AT1G32710, AT3G58980, AT2G21860, AT5G53050, AT3G13310, AT2G30000, SAH7, RBCS2B, AT3G44160, PSAH-1, AT2G21780, AT4G00170, CS26, GTL1, AT5G55660, SS4,
ACX2, AT1G19110, XT2, AIG2L, AT5G26200, AT5G02160, Pnsl5, CLS, KING1, AT2G47200, AT5G15510, AT3G15550, AT3G60690, AT5G53440, AT4G16155, AT1G28540, AT2G41312, ERF1-2, AT3G26561, AT5G65840, AT3G03150, AT1G18773, IBR5, AT4G14730, AT3G12502,
AT3G14067, SKIP16, AT2G24020, AT5G15500, UCP3, AT4G09432, RHC1A, ROC7, AT1G07080, AT1G12990, AT1G47970, AT5G11700, AT5G08680, AT1G62181, G18F, AT2G22241, TT8, PSBQA, AT1G30660, AT1G30290, AT1G23440, AT1G63290, PnsB5, PSBR, AT2G47710,
BBX27, AT4G08330, AUR2, AK-HSDH II, AT3G09480, AT2G25430, AT2G05160, AT4G09060, OTP81, AT5G52430, AT1G23070, AT3G56350, MAPKKK18, HY2, MIR777, AT3G61260, AT4G19140, MSRB1, AT3G56360, AT5G54300, EMF1, I-2, EDR1, AT4G21926, AT3G20170,
AT5G61530, AT1G11220, AT3G03790, AT1G18940, AT5G06980, EPR1, AT1G03520, AT5G02811, IRX9-L, AT3G59052, AT2G43480, AT3G13980, LrgB, IRX14, AT5G53310, AT1G78990, AT4G25580, AT1G07590, AT4G01590, AT3G06670, ANNAT1, MUR3, AT5G53820, AE7, HON5,
AT3G53650, AT5G49440, AT1G14490, PDC2, AT2G28720, GH3.3, SAR1B, HIS1-3, AT1G70650, ACX1, GH9A1, NOL, AT3G52220, AT2G15960, AT3G06520, AT1G80550, AT4G33080, ESE1, AT3G08020, AT3G57570, AT3G15090, AT3G14595, AT5G24610, ABCB28, AT2G21960,
AT5G41060, AT3G01850, AT1G12160, Fes1C, AT1G73560, AT1G19680, PHB5, AT3G04040, AT1G56220, VPS54, PDCB5, AT5G49120, AT5G39520, AT2G22080, RH20, AT5G64780, AT1G68300, AT5G19930, AT1G12150, AT5G13770, AT3G53670, AT1G76020, AT5G24820, AT3G51470, AT3G55640,
FIP2, AT1G08040, GBF2, AGO3, AT5G45840, HVA22D, AT3G13670, MRL7-L, AT1G77250, AT5G19390, AT4G05071, FED A, AT5G43400, SDG14, AT2G39260, DIN4, AT3G12390, RMA1, AT5G42053, AT1G09870, RHL2, AT4G13010, DGD1, LCAT3, CYCB2;3,
ABIL1, MIR168a, SYP41, COR314-TM2, AT1G15320, AT5G16120, ATATH8, AT5G02430, NF-YC2, SCO1, AT1G56660, AT1G79150, AT3G09670, AT1G79300, YLMG2, RAB1C, PI4K GAMMA 7, AT5G13760, AT2G03020, AT1G50732, AT3G01490, RABA4a, AT1G04420, RPS15, MDAR1,
EXLA2, AT3G01570, AT1G62780, AT1G03050, ATK1, AT1G52342, AT5G52815, SRF2, AT3G58640, CP12-1, AT1G75490, ATH13, RTFL17, AT3G15640, AT2G32020, NDB2, AT1G22600, DER1, ATG8E, UGE5, ABCI20, AT3G11560, ECA4, AT3G63340, AT3G07180,
AT2G19790, Lhca6, AT1G26665, PSBX, AT3G53040, AT2G14520, AT5G18450, AT1G54840, AT2G36200, ATOEP16-2, ALG3, AT5G02950, AT3G20690, NAC089, AT1G19210, AT5G64910, AT3G54680, TZP, FBS3, AT3G15420

Regulon: bZIP68 targets
Transcription factor gene: AT1G32150
